Glutathione biosynthesis in Zymomonas mobilis subsp. mobilis ATCC 10988

Class: Sulfur metabolism. Proteins placed by automatic annotation (unreviewed entries).

Sub-pathway: glutathione from L-cysteine and L-glutamate
Step 2 of 2: glutathione synthase (EC 6.3.2.3). Genes: gshB (Zmob_1254, A0A0H3FZ31)
  gamma-L-glutamyl-L-cysteine + glycine + ATP = glutathione + ADP + phosphate + H(+) [RHEA:13557]
